MapMan bin: Protein modification > phosphorylation > protein serine/threonine phosphatase superfamily
Species: Oryza sativa Kitaake
Database: MapMan bin assignment (PLAZA 5.0)
Identifier: 18.4.25
Parent bin: Protein modification > phosphorylation
Child terms with annotated genes: Protein modification > phosphorylation > protein serine/threonine phosphatase superfamily > PPP Fe-Zn-dependent phosphatase families (39); Protein modification > phosphorylation > protein serine/threonine phosphatase superfamily > PPM/PP2C Mn/Mg-dependent phosphatase families (66)

Protein modification > phosphorylation > protein serine/threonine phosphatase superfamily > PPP Fe-Zn-dependent phosphatase families (39):
OsKitaake01g055500 OsKitaake01g156600 OsKitaake01g162600 OsKitaake01g231800 OsKitaake01g287100 OsKitaake02g071700 OsKitaake02g090900 OsKitaake02g094700 OsKitaake02g248900 OsKitaake02g386200 OsKitaake03g053100 OsKitaake03g123700 OsKitaake03g271400 OsKitaake03g291700 OsKitaake03g381400 OsKitaake03g411400 OsKitaake04g175300 OsKitaake05g032600 OsKitaake05g037200 OsKitaake05g043500 OsKitaake05g055600 OsKitaake05g069000 OsKitaake05g256500 OsKitaake06g046200 OsKitaake06g126300
OsKitaake06g188200 OsKitaake06g193500 OsKitaake07g100100 OsKitaake08g016000 OsKitaake08g175500 OsKitaake08g210300 OsKitaake09g019300 OsKitaake09g035800 OsKitaake09g183200 OsKitaake10g084200 OsKitaake10g093000 OsKitaake10g131400 OsKitaake11g096400 OsKitaake12g213800

Protein modification > phosphorylation > protein serine/threonine phosphatase superfamily > PPM/PP2C Mn/Mg-dependent phosphatase families (66):
OsKitaake07g155400, OsKitaake08g201600, OsKitaake01g493600, OsKitaake12g189700, OsKitaake04g149900, OsKitaake03g082400, OsKitaake06g203600, OsKitaake04g148000, OsKitaake05g009600, OsKitaake11g114300, OsKitaake03g347700, OsKitaake06g267500, OsKitaake04g115600, OsKitaake02g094600, OsKitaake11g087200, OsKitaake01g266500, OsKitaake01g244300, OsKitaake05g270900, OsKitaake01g185400, OsKitaake06g173000, OsKitaake05g285500, OsKitaake02g369600, OsKitaake06g235600, OsKitaake02g290200, OsKitaake01g397800,
OsKitaake03g147900, OsKitaake12g006500, OsKitaake03g193300, OsKitaake05g131300, OsKitaake04g077400, OsKitaake05g281100, OsKitaake04g026000, OsKitaake10g178901, OsKitaake01g134900, OsKitaake11g182800, OsKitaake07g010500, OsKitaake06g055400, OsKitaake09g127300, OsKitaake03g140400, OsKitaake02g166700, OsKitaake03g402700, OsKitaake11g003000, OsKitaake06g173100, OsKitaake07g193500, OsKitaake09g055100, OsKitaake06g284300, OsKitaake05g185300, OsKitaake03g030600, OsKitaake03g128000, OsKitaake03g205800,
OsKitaake02g040000, OsKitaake04g255900, OsKitaake02g214100, OsKitaake03g124300, OsKitaake07g282000, OsKitaake02g063100, OsKitaake05g025100, OsKitaake02g111400, OsKitaake11g179100, OsKitaake10g177000, OsKitaake04g294100, OsKitaake01g220800, OsKitaake04g238500, OsKitaake09g196200, OsKitaake02g293300, OsKitaake03g394300
